Pathway: Nitrogen metabolism - Streptomyces marincola
KEGG pathway smao00910
Organism: Streptomyces marincola (Prokaryotes > Bacteria > Actinomycetota > Streptomyces)
Projected from a reference pathway through KEGG orthologs, so not all of it need apply to this organism.
Class: Metabolism > Energy metabolism

The biological process of the nitrogen cycle is a complex interplay among different microorganisms catalyzing different reactions, where nitrogen is found in various oxidation states ranging from +5 in nitrate to -3 in ammonia. The core nitrogen cycle involves four reduction pathways and two oxidation pathways. Nitrogen fixation is the process of reducing atmospheric molecular nitrogen to ammonia, a biologically useful reduced form incorporated into amino acids and other vital compounds. The ability of fixing atmospheric nitrogen by the nitrogenase enzyme complex is present in restricted prokaryotes (diazotrophs). The other reduction pathways are assimilatory nitrate reduction and dissimilatory nitrate reduction both for conversion to ammonia, and denitrification. Denitrification is a respiration in which nitrate or nitrite is reduced as a terminal electron acceptor under low oxygen or anoxic conditions, producing gaseous nitrogen compounds (N2, NO and N2O) to the atmosphere. The two oxidation pathways are nitrification and anaerobic ammonium oxidation (anammox). Nitrification is the oxidation of ammonia (NH3) with oxygen into nitrite followed by the oxidation of nitrite into nitrate. The first step is performed by ammonia-oxidizing microorganisms (e.g., Nitrosomonas and Nitrosococcus) and the second step by nitrite-oxidizing microorganisms (e.g., Nitrobacter). Anammox is a biochemical process of oxidizing ammonium (NH4+) into dinitrogen gas (N2) using nitrite as an electron acceptor. It occurs in the anammoxosome, a membrane bound compartment inside the cytoplasm, of anammox bacteria (e.g., Planctomycetes).

Assimilatory nitrate reduction, nitrate => ammonia (module M00531, partly present):
Step 1: Nitrate <=> Nitrite. Nitrite + Acceptor + H2O <=> Nitrate + Reduced acceptor (R00798, EC 1.7.99.-). Catalysed by assimilatory nitrate reductase electron transfer subunit: CAG99_15020, CAG99_20595; assimilatory nitrate reductase catalytic subunit: CAG99_15015, CAG99_20625.
Step 2: Nitrite => Ammonia. Ammonia + 3 NAD+ + 2 H2O <=> Nitrite + 3 NADH + 3 H+ (R00787, EC 1.7.1.15). Catalysed by nitrite reductase (NADH) large subunit: CAG99_15025, CAG99_20590; nitrite reductase (NADH) small subunit: CAG99_20585.

Further reactions:
- Ammonia => L-Glutamine. ATP + L-Glutamate + Ammonia <=> ADP + Orthophosphate + L-Glutamine (R00253, EC 6.3.1.2). Catalysed by glutamine synthetase: CAG99_11015, CAG99_22045, CAG99_22175, CAG99_22225.
- L-Glutamate <=> Ammonia. L-Glutamate + NAD+ + H2O <=> 2-Oxoglutarate + Ammonia + NADH + H+ (R00243, EC 1.4.1.2). Catalysed by glutamate dehydrogenase: CAG99_17535.
- L-Glutamate <=> Ammonia. L-Glutamate + NADP+ + H2O <=> 2-Oxoglutarate + Ammonia + NADPH + H+ (R00248, EC 1.4.1.13). Catalysed by glutamate synthase (NADPH) large chain: CAG99_22995; glutamate synthase (NADPH) small chain: gltD (CAG99_23000).
- L-Glutamine => L-Glutamate. 2 L-Glutamate + NADP+ <=> L-Glutamine + 2-Oxoglutarate + NADPH + H+ (R00114, EC 1.4.1.13). Catalysed by glutamate synthase (NADPH) large chain: CAG99_22995; glutamate synthase (NADPH) small chain: gltD.
- CO2 => HCO3-. HCO3- + H+ <=> CO2 + H2O (R10092, EC 4.2.1.1). Catalysed by carbonic anhydrase: CAG99_06870, CAG99_14745, CAG99_22640.

Other genes on the map:
- CAG99_15010: MFS transporter [K02575]
- CAG99_17655: MFS transporter [K02575]
